UDP-N-acetyl-alpha-D-glucosamine biosynthesis in Fusarium verticillioides 7600

Class: Nucleotide-sugar biosynthesis. Proteins placed by automatic annotation (unreviewed entries).

Sub-pathway: N-acetyl-alpha-D-glucosamine 1-phosphate from alpha-D-glucosamine 6-phosphate (route I)
Step 1 of 2: glucosamine-phosphate N-acetyltransferase (EC 2.3.1.4). Genes: FVEG_02553 (W7LKL7), FVEG_11990 (W7MR72)
  D-glucosamine 6-phosphate + acetyl-CoA = N-acetyl-D-glucosamine 6-phosphate + CoA + H(+) [RHEA:10292]
Step 2 of 2: phosphoacetylglucosamine mutase (EC 5.4.2.3). Genes: FVEG_01260 (W7LYR8)
  N-acetyl-alpha-D-glucosamine 1-phosphate = N-acetyl-D-glucosamine 6-phosphate [RHEA:23804]

Sub-pathway: alpha-D-glucosamine 6-phosphate from D-fructose 6-phosphate
Step 1 of 1: glutamine--fructose-6-phosphate transaminase (isomerizing) (EC 2.6.1.16). Genes: FVEG_01326 (W7LZB4)
  D-fructose 6-phosphate + L-glutamine = D-glucosamine 6-phosphate + L-glutamate [RHEA:13237]

Not placed at a step:
Other members. Genes: FVEG_04648 (W7M688)
